One subsystem of Limnobacter_thiooxidans (zimmermann-kogadeeva-group/Practical_Metabolic_modelling), a genome-scale metabolic model of Limnobacter thiooxidans: 18 reactions and 17 genes.
The model file names no subsystems; reactions are grouped by the subsystem or pathway that their identifiers have in BiGG, VMH, KEGG or MetaCyc, so a group may be only a fragment of its pathway.

1. 3-hydroxyisobutyryl-CoA hydrolase, EC 3.1.2.4
   (S)-3-Hydroxyisobutyryl-CoA + H2O => 3-Hydroxy-2-methylpropanoate + CoA + H+  (cytosol)
   Genes: contig_1_742

2. Dihydroxy-acid dehydratase (2,3-dihydroxy-3-methylbutanoate), EC 4.2.1.9
   (R)-2,3-Dihydroxy-3-methylbutanoate => 3-Methyl-2-oxobutanoate + H2O  (cytosol)
   Genes: contig_1_1777

3. 2-isopropylmalate synthase, EC 2.3.3.13
   3-Methyl-2-oxobutanoate + Acetyl-CoA + H2O => 3-Carboxy-3-hydroxy-4-methylpentanoate + CoA + H+  (cytosol)
   Genes: contig_1_1125 or contig_1_2532

4. 2-isopropylmalate hydratase, EC 4.2.1.33
   2-Isopropylmaleate + H2O <=> 3-Carboxy-3-hydroxy-4-methylpentanoate  (cytosol)
   Genes: contig_1_1335 and contig_1_1337

5. Valine transaminase, EC 2.6.1.42, 2.6.1.6
   2-Oxoglutarate + L-Valine <=> 3-Methyl-2-oxobutanoate + L-Glutamate  (cytosol)
   Genes: contig_1_152

6. Valine-pyruvate aminotransferase, EC 2.6.1.66
   3-Methyl-2-oxobutanoate + L-Alanine <=> Pyruvate + L-Valine  (cytosol)
   Genes: contig_1_1894 or contig_1_2189

7. 2-aceto-2-hydroxybutanoate synthase, EC 2.2.1.6
   2-Oxobutanoate + H+ + Pyruvate => (S)-2-Aceto-2-hydroxybutanoate + CO2  (cytosol)
   Genes: contig_1_1117 or (contig_1_1117 and contig_1_1118)

8. Ketol-acid reductoisomerase (2-Acetolactate), EC 1.1.1.86
   (S)-2-Aceto-2-hydroxybutanoate + H+ + NADPH <=> (R)-2,3-Dihydroxy-3-methylpentanoate + NADP+  (cytosol)
   Genes: contig_1_1119

9. Dihydroxy-acid dehydratase (2,3-dihydroxy-3-methylpentanoate), EC 4.2.1.9
   (R)-2,3-Dihydroxy-3-methylpentanoate => (S)-3-Methyl-2-oxopentanoate + H2O  (cytosol)
   Genes: contig_1_1777

10. Isoleucine transaminase, EC 2.6.1.42
   2-Oxoglutarate + L-Isoleucine <=> (S)-3-Methyl-2-oxopentanoate + L-Glutamate  (cytosol)
   Genes: contig_1_449

11. Leucine transaminase, EC 2.6.1.42, 2.6.1.6, 2.6.1.67
   2-Oxoglutarate + L-Leucine <=> 4-Methyl-2-oxopentanoate + L-Glutamate  (cytosol)
   Genes: contig_1_449

12. Acetolactate synthase, EC 2.2.1.6
   H+ + 2 Pyruvate => (S)-2-Acetolactate + CO2  (cytosol)
   Genes: contig_1_1117 or contig_1_2647 or (contig_1_1117 and contig_1_1118)

13. Ketol-acid reductoisomerase (2,3-dihydroxy-3-methylbutanoate), EC 1.1.1.383, 1.1.1.86
   (R)-2,3-Dihydroxy-3-methylbutanoate + NADP+ <=> (S)-2-Acetolactate + H+ + NADPH  (cytosol)
   Genes: contig_1_1119

14. 3-isopropylmalate dehydrogenase, EC 1.1.1.85
   3-Carboxy-2-hydroxy-4-methylpentanoate + NAD+ => 3-Carboxy-4-methyl-2-oxopentanoate + H+ + NADH  (cytosol)
   Genes: contig_1_1338 or contig_1_806

15. 2-Oxo-4-methyl-3-carboxypentanoate decarboxylation, EC 1.1.1.85
   3-Carboxy-4-methyl-2-oxopentanoate + H+ => 4-Methyl-2-oxopentanoate + CO2  (cytosol)
   Genes: none (spontaneous)

16. 3-isopropylmalate dehydratase, EC 4.2.1.33
   3-Carboxy-2-hydroxy-4-methylpentanoate <=> 2-Isopropylmaleate + H2O  (cytosol)
   Genes: contig_1_1335 and contig_1_1337

17. Methylmalonate semialdehyde dehydrogenase, EC 1.2.1.27
   2-Methyl-3-oxopropanoate + CoA + NAD+ => CO2 + NADH + Propanoyl-CoA  (cytosol)
   Genes: contig_1_2934

18. Isoleucine biosynthesi step i
   2-Oxobutanoate + Hydroxy ethyl Thiamin diphosphate => (S)-2-Aceto-2-hydroxybutanoate + Thiamine diphosphate  (cytosol)
   Genes: contig_1_1117

Subsystem: Valine, leucine, and isoleucine metabolism